Fatty acid biosynthesis in Sphingomonas baiyangensis

Class: Lipid metabolism. Proteins placed by automatic annotation (unreviewed entries).

Member: enoyl-[acyl-carrier-protein] reductase (NADH) (EC 1.3.1.9). Genes: fabI (FBR43_11570, A0A4U1L363)
  a 2,3-saturated acyl-[ACP] + NAD(+) = a (2E)-enoyl-[ACP] + NADH + H(+) [RHEA:10240]
Member: beta-ketoacyl-[acyl-carrier-protein] synthase III (EC 2.3.1.180). Genes: fabH (FBR43_14950, A0A4U1L6I6)
  malonyl-[ACP] + acetyl-CoA + H(+) = 3-oxobutanoyl-[ACP] + CO2 + CoA [RHEA:12080]
Member: 3-oxoacyl-[acyl-carrier-protein] reductase (EC 1.1.1.100). Genes: fabG (FBR43_07905, A0A4U1L1I4)
  a (3R)-hydroxyacyl-[ACP] + NADP(+) = a 3-oxoacyl-[ACP] + NADPH + H(+) [RHEA:17397]
Member: beta-ketoacyl-[acyl-carrier-protein] synthase I (EC 2.3.1.41); beta-ketoacyl-[acyl-carrier-protein] synthase II (EC 2.3.1.179). Genes: fabF (FBR43_07895, A0A4U1L1K4)
  a fatty acyl-[ACP] + malonyl-[ACP] + H(+) = a 3-oxoacyl-[ACP] + holo-[ACP] + CO2 [RHEA:22836]
  (9Z)-hexadecenoyl-[ACP] + malonyl-[ACP] + H(+) = 3-oxo-(11Z)-octadecenoyl-[ACP] + holo-[ACP] + CO2 [RHEA:55040]
Other members. Genes: acpP (FBR43_07900, A0A4U1L392), accB (FBR43_09560, A0A4U1L495)
